Lysine degradation in Kluyveromyces lactis
Subsystem of ecModel (Yeast-Species-GEMs, ec_Kluyveromyces_lactis_GEM), a genome-scale metabolic model of Kluyveromyces lactis. It holds 19 reactions and 13 genes.

reaction | equation | compartment | EC | gene rule | PMID
aldehyde dehydrogenase (acetylaldehyde, NAD) | acetaldehyde + H2O + NAD => acetate + 2 H+ + NADH | mitochondrion | 1.2.1.5 | ALD4 [YOR374W] | -
aldehyde dehydrogenase (acetylaldehyde, NADP) | acetaldehyde + H2O + NADP(+) => acetate + 2 H+ + NADPH | mitochondrion | 1.2.1.5 | ALD5 [Q6CU43_KLULA] or ALD4 [YOR374W] | -
aldehyde dehydrogenase (indole-3-acetaldehyde, NAD) | H2O + indol-3-ylacetaldehyde + NAD => 2 H+ + indole-3-acetate + NADH | mitochondrion | 1.2.1.5 | ALD4 [YOR374W] | -
aldehyde dehydrogenase (indole-3-acetaldehyde, NADP) | H2O + indol-3-ylacetaldehyde + NADP(+) => 2 H+ + indole-3-acetate + NADPH | mitochondrion | 1.2.1.5 | ALD5 [Q6CU43_KLULA] or ALD4 [YOR374W] | -
Aminobutyraldehyde dehydrogenase | 4-aminobutanal + H2O + NAD => gamma-aminobutyrate + 2 H+ + NADH | mitochondrion | 1.2.1.5 | ALD4 [YOR374W] | -
saccharopine dehydrogenase (NADP, L-glutamate forming) | H+ + L-allysine + L-glutamate + NADPH => H2O + L-saccharopine + NADP(+) | cytoplasm | 1.5.1.10 | LYS9 [Q6CSQ5_KLULA] | -
saccharopine dehydrogenase (NAD, L-lysine forming) (No1) | H2O + L-saccharopine + NAD + 1.4775e-05 prot_Q6CP29 => 2-oxoglutarate + H+ + L-lysine + NADH | cytoplasm | - | LYS1 [Q6CP29_KLULA] | -
aldehyde dehydrogenase (acetaldehyde, NADP) | acetaldehyde + H2O + NADP(+) => acetate + 2 H+ + NADPH | cytoplasm | 1.2.1.4 | ALD6 [YPL061W] | -
aldehyde dehydrogenase (indole-3-acetaldehyde, NADP) | H2O + indol-3-ylacetaldehyde + NADP(+) => 2 H+ + indole-3-acetate + NADPH | cytoplasm | 1.2.1.4 | ALD6 [YPL061W] | -
succinate-semialdehyde dehydrogenase (NADP) (No1) | H2O + NADP(+) + succinic semialdehyde + 1.2291e-05 prot_Q6CMV1 => 2 H+ + NADPH + succinate | cytoplasm | - | UGA2 [Q6CMV1_KLULA] | -
acetyl-CoA C-acetyltransferase | 2 acetyl-CoA => acetoacetyl-CoA + CoA | cytoplasm | 2.3.1.9 | ERG10 [Q6CR40_KLULA] | -
acetyl-CoA C-acetyltransferase (reversible) | acetoacetyl-CoA + CoA => 2 acetyl-CoA | cytoplasm | 2.3.1.9 | ERG10 [Q6CR40_KLULA] | -
acetyl-CoA C-acetyltransferase | 2 acetyl-CoA => acetoacetyl-CoA + CoA | mitochondrion | 2.3.1.9 | ERG10 [Q6CR40_KLULA] | -
acetyl-CoA C-acetyltransferase (reversible) | acetoacetyl-CoA + CoA => 2 acetyl-CoA | mitochondrion | 2.3.1.9 | ERG10 [Q6CR40_KLULA] | -
glycine-cleavage complex (lipoamide) (arm) | dihydrolipoamide + NAD => pmet_r_0505 | mitochondrion | - | (GCV3 [Q6CY31_KLULA] and GCV1 [Q6CW56_KLULA] and LPD1 [Q6CR80_KLULA] and GCV2 [Q6CR09_KLULA]) or (KGD2 [Q6CQK0_KLULA] and LPD1 [Q6CR80_KLULA] and KGD1 [Q6CLA7_KLULA]) | -
glycine-cleavage complex (lipoamide) (No1) | 3.0899e-07 prot_Q6CR09 [cytoplasm] + 3.0899e-07 prot_Q6CR80 [cytoplasm] + 3.0899e-07 prot_Q6CW56 [cytoplasm] + 3.0899e-07 prot_Q6CY31 [cytoplasm] + pmet_r_0505 [mitochondrion] => H+ [mitochondrion] + lipoamide [mitochondrion] + NADH [mitochondrion] | several | - | GCV3 [Q6CY31_KLULA] and GCV1 [Q6CW56_KLULA] and LPD1 [Q6CR80_KLULA] and GCV2 [Q6CR09_KLULA] | -
oxoglutarate dehydrogenase (lipoamide) (No1) | 2-oxoglutarate [mitochondrion] + H+ [mitochondrion] + lipoamide [mitochondrion] + 4.2801e-07 prot_Q6CR80 [cytoplasm] + 4.2801e-07 prot_Q6CLA7 [cytoplasm] + 4.2801e-07 prot_Q6CQK0 [cytoplasm] => CO2 [mitochondrion] + S(8)-succinyldihydrolipoamide [mitochondrion] | several | - | KGD2 [Q6CQK0_KLULA] and LPD1 [Q6CR80_KLULA] and KGD1 [Q6CLA7_KLULA] | -
oxoglutarate dehydrogenase (dihydrolipoamide S-succinyltransferase) (No1) | CoA [mitochondrion] + S(8)-succinyldihydrolipoamide [mitochondrion] + 3.0899e-07 prot_Q6CR80 [cytoplasm] + 3.0899e-07 prot_Q6CLA7 [cytoplasm] + 3.0899e-07 prot_Q6CQK0 [cytoplasm] => dihydrolipoamide [mitochondrion] + succinyl-CoA [mitochondrion] | several | - | KGD2 [Q6CQK0_KLULA] and LPD1 [Q6CR80_KLULA] and KGD1 [Q6CLA7_KLULA] | -
glycine-cleavage complex (lipoamide) (No2) | 3.0899e-07 prot_Q6CR80 [cytoplasm] + pmet_r_0505 [mitochondrion] + 3.0899e-07 prot_Q6CLA7 [cytoplasm] + 3.0899e-07 prot_Q6CQK0 [cytoplasm] => H+ [mitochondrion] + lipoamide [mitochondrion] + NADH [mitochondrion] | several | - | KGD2 [Q6CQK0_KLULA] and LPD1 [Q6CR80_KLULA] and KGD1 [Q6CLA7_KLULA] | -